A KEGG organism pathway
Organism: Microcaecilia unicolor (Eukaryotes > Animals > Amphibians > Gymnophiona)
Projected from a reference pathway through KEGG orthologs, so not all of it need apply to this organism.

Reaction sequence 1
Step 1: D-Mannose => D-Mannose 6-phosphate. ATP + D-Mannose <=> ADP + D-Mannose 6-phosphate (R01326, EC 2.7.1.1). Catalysed by hexokinase: 115469296, 115470187, 115471270, 115471271, HK3 (115476013).
Step 2: D-Mannose 6-phosphate <=> D-Mannose 1-phosphate (R01818, EC 5.4.2.8). Catalysed by phosphomannomutase: 115458678, 115458695, 115459992, PMM1 (115473116), PMM2 (115476046).
Step 3: D-Mannose 1-phosphate => GDP-mannose. GTP + D-Mannose 1-phosphate <=> Diphosphate + GDP-mannose (R00885, EC 2.7.7.13). Catalysed by mannose-1-phosphate guanylyltransferase: GMPPB (115471599), GMPPA (115473811).

Reaction sequence 2
Step 1: GDP-mannose => GDP-4-dehydro-6-deoxy-D-mannose. GDP-mannose <=> GDP-4-dehydro-6-deoxy-D-mannose + H2O (R00888, EC 4.2.1.47). Catalysed by GDPmannose 4,6-dehydratase: GMDS (115475273).
Step 2: GDP-4-dehydro-6-deoxy-D-mannose => GDP-L-fucose. GDP-L-fucose + NADP+ <=> GDP-4-dehydro-6-deoxy-D-mannose + NADPH + H+ (R05692, EC 1.1.1.271). Catalysed by GDP-L-fucose synthase: GFUS (115480947).

Further reactions
  D-Fructose 6-phosphate <=> D-Mannose 6-phosphate. D-Mannose 6-phosphate <=> D-Fructose 6-phosphate (R00772, EC 5.3.1.8). Catalysed by mannose-6-phosphate isomerase: MPI (115457140).
  D-Fructose => D-Fructose 6-phosphate. ATP + D-Fructose <=> ADP + D-Fructose 6-phosphate (R00760, EC 2.7.1.1). Catalysed by hexokinase: 115469296, 115470187, 115471270, 115471271, HK3.
  D-Fructose 6-phosphate => D-Fructose 1,6-bisphosphate. ATP + D-Fructose 6-phosphate <=> ADP + D-Fructose 1,6-bisphosphate (R00756, EC 2.7.1.11). Catalysed by 6-phosphofructokinase 1: 115466761, PFKP (115467157).
  D-Fructose 1,6-bisphosphate => D-Fructose 6-phosphate. D-Fructose 1,6-bisphosphate + H2O <=> D-Fructose 6-phosphate + Orthophosphate (R00762, EC 3.1.3.11). Catalysed by fructose-1,6-bisphosphatase I: FBP1 (115463283), 115463300.
  D-Fructose 1,6-bisphosphate <=> D-Glyceraldehyde 3-phosphate. D-Fructose 1,6-bisphosphate <=> Glycerone phosphate + D-Glyceraldehyde 3-phosphate (R01068, EC 4.1.2.13). Catalysed by fructose-bisphosphate aldolase, class I: ALDOA (115473934), ALDOB (115482096), ALDOC (115482570).
  D-Glyceraldehyde 3-phosphate <=> Glycerone phosphate (R01015, EC 5.3.1.1). Catalysed by triosephosphate isomerase (TIM): TPI1 (115457954).
  beta-D-Fructose 2,6-bisphosphate => D-Fructose 6-phosphate. beta-D-Fructose 2,6-bisphosphate + H2O <=> D-Fructose 6-phosphate + Orthophosphate (R00763, EC 3.1.3.46). Catalysed by 6-phosphofructo-2-kinase / fructose-2,6-biphosphatase 3: PFKFB3 (115478603); fructose-2,6-bisphosphatase: 115477355, 115477750; 6-phosphofructo-2-kinase / fructose-2,6-biphosphatase 1: PFKFB1 (115463491); 6-phosphofructo-2-kinase / fructose-2,6-biphosphatase 2: 115481516, 115481517; 6-phosphofructo-2-kinase / fructose-2,6-biphosphatase 4: PFKFB4 (115472403).
  D-Fructose => D-Fructose 1-phosphate. ATP + D-Fructose <=> ADP + D-Fructose 1-phosphate (R00866, EC 2.7.1.3). Catalysed by ketohexokinase: KHK (115466993).
  D-Fructose 1-phosphate <=> Glycerone phosphate + D-Glyceraldehyde (R02568, EC 4.1.2.13). Catalysed by fructose-bisphosphate aldolase, class I: ALDOA, ALDOB, ALDOC.
  D-Glyceraldehyde => D-Glyceraldehyde 3-phosphate. ATP + D-Glyceraldehyde <=> ADP + D-Glyceraldehyde 3-phosphate (R01059, EC 2.7.1.28). Catalysed by triose/dihydroxyacetone kinase / FAD-AMP lyase (cyclizing): TKFC (115468958).
  beta-D-Fructose 2,6-bisphosphate => beta-D-Fructose 6-phosphate. beta-D-Fructose 2,6-bisphosphate + H2O <=> beta-D-Fructose 6-phosphate + Orthophosphate (R02731, EC 3.1.3.46). Catalysed by 6-phosphofructo-2-kinase / fructose-2,6-biphosphatase 3: PFKFB3; fructose-2,6-bisphosphatase: 115477355, 115477750.
  D-Sorbitol <=> D-Fructose. D-Sorbitol + NAD+ <=> D-Fructose + NADH + H+ (R00875, EC 1.1.1.14). Catalysed by L-iditol 2-dehydrogenase: SORD (115458094).
  D-Sorbitol <=> alpha-D-Glucose. D-Sorbitol + NADP+ <=> alpha-D-Glucose + NADPH + H+ (R01787, EC 1.1.1.21). Catalysed by aldehyde reductase: 115477691.
  L-Fucose => L-Fucose 1-phosphate. ATP + L-Fucose <=> ADP + L-Fucose 1-phosphate (R03161, EC 2.7.1.52). Catalysed by fucokinase: FCSK (115470432).
  L-Fucose 1-phosphate <=> GDP-L-fucose. GTP + L-Fucose 1-phosphate <=> Diphosphate + GDP-L-fucose (R01951, EC 2.7.7.30). Catalysed by fucose-1-phosphate guanylyltransferase: FPGT (115471774).
  L-Fucose => L-Fucono-1,5-lactone. L-Fucose + NAD+ <=> L-Fucono-1,5-lactone + NADH + H+ (R08926, EC 1.1.1.122). Catalysed by D-threo-aldose 1-dehydrogenase: HSD17B14 (115466538).
  L-Fuconate => 2-Dehydro-3-deoxy-L-fuconate. L-Fuconate <=> 2-Dehydro-3-deoxy-L-fuconate + H2O (R03688, EC 4.2.1.68). Catalysed by L-fuconate dehydratase: ENOSF1 (115476544).
  alpha-L-Fucopyranose <=> beta-L-Fucopyranose (R10764, EC 5.1.3.29). Catalysed by L-fucose mutarotase: FUOM (115470214).

The pathway described above: Fructose and mannose metabolism - Microcaecilia unicolor
KEGG pathway muo00051
Class: Metabolism > Carbohydrate metabolism

Modules complete in this genome
  GDP-L-Fuc biosynthesis, GDP-Man => GDP-L-Fuc (M01016)
  GDP-Man biosynthesis, Man => GDP-Man (M01015)
  GDP-Man biosynthesis, Fru-6P => GDP-Man (M01000)
